MapMan bin: RNA processing > organelle machinery > pre-mRNA splicing > plastidial RNA splicing > group-II intron splicing > basal splicing factor (RH3)
Species: Cardamine hirsuta
Database: MapMan bin assignment (PLAZA 5.0)
Identifier: 16.11.4.1.1.5
Parent bin: RNA processing > organelle machinery > pre-mRNA splicing > plastidial RNA splicing > group-II intron splicing

Genes assigned to this bin (1):
- CARHR187000
